Murein Recycling in Maritimibacter alkaliphilus HTCC2654
Subsystem of EMBL GEMs Maritimibacter alkaliphilus HTCC2654, a genome-scale metabolic model of Maritimibacter alkaliphilus HTCC2654. It holds 18 reactions and 21 genes.
The model file names no subsystems; reactions are grouped by the subsystem or pathway that their identifiers have in BiGG, VMH, KEGG or MetaCyc, so a group may be only a fragment of its pathway.

1. Murein D,D-endopeptidase (murein5px4p) (periplasm) (MDDEP3pp)
   H2O + Two disacharide linked murein units, pentapeptide crosslinked tetrapeptide (A2pm->D-ala) (middle of chain) → Two linked disacharide pentapeptide and tetrapeptide murein units (uncrosslinked, middle of chain)  (periplasm)
   Genes: WP_008329690.1 or WP_008331840.1

2. Murein D,D-endopeptidase (murein4px4px4p) (periplasm) (MDDEP4pp)
   H2O + Three disacharide linked murein units (tetrapeptide crosslinked tetrapeptide (A2pm->D-ala) & tetrapeptide corsslinked tetrapeptide (A2pm->D-ala)) (middle of chain) → Three disacharide linked murein units (tetrapeptide crosslinked tetrapeptide (A2pm->D-ala), one uncrosslinked tetrapaptide) (middle of chain)  (periplasm)
   Genes: WP_008329690.1 or WP_008331840.1

3. Murein lytic transglycosylase (murein4px4p4p) (periplasm) (MLTGY4pp)
   Three disacharide linked murein units (tetrapeptide crosslinked tetrapeptide (A2pm->D-ala), one uncrosslinked tetrapaptide) (middle of chain) → N-Acetyl-D-glucosamine(anhydrous)N-Acetylmuramyl-tetrapeptide + Two disacharide linked murein units, tetrapeptide corsslinked tetrapeptide (A2pm->D-ala) (middle of chain)  (periplasm)
   Genes: WP_008329718.1 or WP_008332490.1 or WP_008335584.1 or WP_083783407.1 or WP_085986941.1

4. N-Acetyl-D-glucosamine(anhydrous)N-Acetylmuramyl-tetrapeptide amidase (periplasm) (AGM4PApp)
   N-Acetyl-D-glucosamine(anhydrous)N-Acetylmuramyl-tetrapeptide + H2O → L-alanine-D-glutamate-meso-2,6-diaminoheptanedioate-D-alanine + N-Acetyl-D-glucosamine(anhydrous)N-Acetylmuramic acid  (periplasm)
   Genes: WP_008328722.1

5. Tetrapeptide (LalaDgluMdapDala) transport via ABC system (periplasm) (4PEPTabcpp)
   ATP [cytosol] + H2O [cytosol] + L-alanine-D-glutamate-meso-2,6-diaminoheptanedioate-D-alanine [periplasm] → L-alanine-D-glutamate-meso-2,6-diaminoheptanedioate-D-alanine [cytosol] + ADP [cytosol] + H+ [cytosol] + Phosphate [cytosol]
   Genes: WP_008331773.1 and WP_008331775.1 and WP_008331777.1 and WP_008335295.1 and WP_008335297.1

6. Tetrapeptide L,D-carboxypeptidase (4PCP)
   L-alanine-D-glutamate-meso-2,6-diaminoheptanedioate-D-alanine + H2O → L-alanine-D-glutamate-meso-2,6-diaminoheptanedioate + D-Alanine  (cytosol)

7. L-alanyl-gamma-D-glutamyl-meso-diaminopimelate hydrolase (LADGMDH)
   L-alanine-D-glutamate-meso-2,6-diaminoheptanedioate + H2O → Meso-2,6-Diaminoheptanedioate + L-alanine-D-glutamate  (cytosol)

8. L-alanyl-gamma-glutamate epimerase (ALAGLUE), EC 5.1.1.20
   L-alanine-D-glutamate ⇌ L-alanine-L-glutamate  (cytosol)
   Genes: WP_008333669.1

9. L-alanyl-gamma-L-glutamate peptidase (LALGP), EC 3.4.13.18
   L-alanine-L-glutamate + H2O → L-Alanine + L-Glutamate  (cytosol)

10. UDP-N-acetylmuramate:L-alanyl-gamma-D-glutamyl-meso-diaminopimelate ligase (UM3PL)
   L-alanine-D-glutamate-meso-2,6-diaminoheptanedioate + ATP + UDP-N-acetylmuramate → ADP + H+ + Phosphate + UDP-N-acetylmuramoyl-L-alanyl-D-gamma-glutamyl-meso-2,6-diaminopimelate  (cytosol)

11. Murein D,D-endopeptidase (murein4px4p) (periplasm) (MDDEP1pp)
   H2O + Two disacharide linked murein units, tetrapeptide corsslinked tetrapeptide (A2pm->D-ala) (middle of chain) → Two linked disacharide tetrapeptide murein units (uncrosslinked, middle of chain)  (periplasm)
   Genes: WP_008329690.1 or WP_008331840.1

12. Murein lytic transglycosylase (murein4p4p) (periplasm) (MLTGY1pp)
   Two linked disacharide tetrapeptide murein units (uncrosslinked, middle of chain) → 2 N-Acetyl-D-glucosamine(anhydrous)N-Acetylmuramyl-tetrapeptide  (periplasm)
   Genes: WP_008329718.1 or WP_008332490.1 or WP_008335584.1 or WP_083783407.1 or WP_085986941.1

13. Murein L,D-endopeptidase (murein3px3p) (periplasm) (MLDEP1pp)
   H2O + Two disacharide linked murein units, tripeptide crosslinked tripeptide (A2pm->A2pm) (middle of chain) → Two linked disacharide tripeptide murein units (uncrosslinked, middle of chain)  (periplasm)
   Genes: WP_007803467.1 or WP_008328325.1 or WP_008331186.1 or WP_008331735.1 or WP_008331945.1 or WP_008331947.1 or WP_040885436.1

14. Murein lytic transglycosylase (murein3p3p) (periplasm) (MLTGY3pp)
   Two linked disacharide tripeptide murein units (uncrosslinked, middle of chain) → 2 N-Acetyl-D-glucosamine(anhydrous)N-Acetylmuramyl-tripeptide  (periplasm)
   Genes: WP_008329718.1 or WP_008332490.1 or WP_008335584.1 or WP_083783407.1 or WP_085986941.1

15. N-Acetyl-D-glucosamine(anhydrous)N-Acetylmuramyl-tripeptide amidase (periplasm) (AGM3PApp)
   N-Acetyl-D-glucosamine(anhydrous)N-Acetylmuramyl-tripeptide + H2O → L-alanine-D-glutamate-meso-2,6-diaminoheptanedioate + N-Acetyl-D-glucosamine(anhydrous)N-Acetylmuramic acid  (periplasm)
   Genes: WP_008328722.1

16. Tripeptide (LalaDgluMdap) transport via ABC system (periplasm) (3PEPTabcpp)
   ATP [cytosol] + H2O [cytosol] + L-alanine-D-glutamate-meso-2,6-diaminoheptanedioate [periplasm] → L-alanine-D-glutamate-meso-2,6-diaminoheptanedioate [cytosol] + ADP [cytosol] + H+ [cytosol] + Phosphate [cytosol]
   Genes: WP_008331773.1 and WP_008331775.1 and WP_008331777.1 and WP_008335295.1 and WP_008335297.1

17. Murein L,D-endopeptidase (murein5px3p) (periplasm) (MLDEP2pp)
   H2O + Two disacharide linked murein units, pentapeptide corsslinked tripeptide (A2pm->A2pm) (middle of chain) → Two linked disacharide pentapeptide and tripeptide murein units (uncrosslinked, middle of chain)  (periplasm)
   Genes: WP_007803467.1 or WP_008328325.1 or WP_008331186.1 or WP_008331735.1 or WP_008331945.1 or WP_008331947.1 or WP_040885436.1

18. Murein lytic transglycosylase (murein4p3p) (periplasm) (MLTGY2pp)
   Two linked disacharide tetrapeptide and tripeptide murein units (uncrosslinked, middle of chain) → N-Acetyl-D-glucosamine(anhydrous)N-Acetylmuramyl-tripeptide + N-Acetyl-D-glucosamine(anhydrous)N-Acetylmuramyl-tetrapeptide  (periplasm)
   Genes: WP_008329718.1 or WP_008332490.1 or WP_008335584.1 or WP_083783407.1 or WP_085986941.1

Genes: WP_008331773.1, WP_008331775.1, WP_008331777.1, WP_008335295.1, WP_008335297.1, WP_008328722.1, WP_008333669.1, WP_008329690.1, WP_008331840.1, WP_007803467.1, WP_008328325.1, WP_008331186.1, WP_008331735.1, WP_008331945.1, WP_008331947.1, WP_040885436.1, WP_008329718.1, WP_008332490.1, WP_008335584.1, WP_083783407.1, WP_085986941.1